MapMan bin: Solute transport > carrier-mediated transport > APC superfamily > SulP family > molybdate transporter (MOT)
Species: Pisum sativum
Database: MapMan bin assignment (PLAZA 5.0)
Identifier: 24.2.3.1.2
Parent bin: Solute transport > carrier-mediated transport > APC superfamily > SulP family

Genes assigned to this bin (6):
- Psat0s2694g0160
- Psat4g172720
- Psat5g026520
- Psat6g031200
- Psat6g031280
- Psat7g150560
